(S)-allantoin degradation in Denitrobaculum tricleocarpae

Class: Nitrogen metabolism. Proteins placed by automatic annotation (unreviewed entries).

Sub-pathway: (S)-ureidoglycolate from allantoate (aminidohydrolase route)
Step 1 of 1: allantoicase (EC 3.5.3.4). Genes: alc (FKG95_21535, A0A545TG58)
  allantoate + H2O = (S)-ureidoglycolate + urea [RHEA:11016]

Not placed at a step:
Member: ureidoglycolate lyase (EC 4.3.2.3). Genes: allA (FKG95_21540, A0A545TGH1)
  (S)-ureidoglycolate = urea + glyoxylate [RHEA:11304]
